Carbon fixation pathways in prokaryotes - Neochlamydia sp. S13
KEGG pathway ney00720
Organism: Neochlamydia sp. S13 (Prokaryotes > Bacteria > Chlamydiota > Neochlamydia)
The steps and any description are KEGG's general ones. This genome's genes are matched to them by orthology.
Class: Metabolism > Energy metabolism

Carbon fixation is an important pathway for autotrophs living in various environments. Plants and cyanobacteria fix CO2 as organic compounds using solar energy mainly by the reductive pentose phosphate cycle (also called Calvin cycle, Calvin-Benson cycle, or Calvin-Benson-Bassham cycle). There are, at least, five additional carbon fixation pathways known to exist in autotrophic bacteria and archaea, which differ in reducing compounds, energy source, and oxygen sensitivity of enzymes. (i) The reductive citric acid cycle (Arnon-Buchanan cycle) is found in microaerophiles and anaerobes, such as green sulfur bacteria. In one complete turn of this cycle, four molecules of CO2 are fixed by the enzymes that are sensitive to oxygen, resulting in the production of one molecule of oxaloacetate, which is itself an intermediate of the cycle. (ii) The reductive acetyl-CoA pathway (Wood-Ljungdahl pathway) is found in strictly anaerobic bacteria and archaea (Proteobacteria, Planctomycetes, Spirochaetes, and Euryarchaeota), some of which are methane-forming. A bifunctional enzyme, carbon monoxide dehydrogenase/acetyl-CoA synthase, catalyzes the reactions from CO2 to CO and from CO2 to a methyl group, and then to generate acetyl-CoA. (iii) The 3-hydroxypropionate bicycle is found in some green non-sulphur bacteria of the family Chloroflexaceae. In one complete turn of this bicycle, three molecules of bicarbonate are converted into one molecule of pyruvate. In addition, this bicycle provides the secondary benefit of useful intermediates for biosynthesis: acetyl-CoA, glyoxylate, and succinyl-CoA. (iv) The hydroxypropionate-hydroxybutyrate cycle is found in aerobic Crenarchaeota, Acidianus, Metallosphaera, and Sulfolobales. Some of the intermediates and the carboxylation reactions are the same as in the 3-hydroxypropionate bicycle. One complete turn of this cycle generates two molecules of acetyl-CoA, one of which is reutilized in the the cycle and the other is removed for cell material biosynthesis. (v) The dicarboxylate-hydroxybutyrate cycle was named after its intermediates: succinate (a kind of dicarboxylate) and hydroxybutyrate. This cycle has been found only in Ignicoccus hospitals, a strictly anaerobic hyperthermophilic archaea. Recent genome study suggests that this cycle may exist in Desulfurococcales (to which Ignicoccus belongs) and Thermoproteales (a taxon close to the origin of archaea). The first half of the cycle, from acetyl-CoA to succinate-CoA, corresponds to the reductive citric acid cycle and the latter half of the cycle, from succinate-CoA to two molecules of acetyl-CoA, corresponds to the hydroxypropionate-hydroxybutyrate cycle.

Reactions:
* Acetyl-CoA => Malonyl-CoA. ATP + Acetyl-CoA + HCO3- <=> ADP + Orthophosphate + Malonyl-CoA (R00742, EC 6.4.1.2). Catalysed by acetyl-CoA carboxylase, biotin carboxylase subunit: NCS13_2_0119; acetyl-CoA carboxylase carboxyl transferase subunit alpha: NCS13_1_0738; acetyl-CoA carboxylase carboxyl transferase subunit beta: NCS13_1_1491; acetyl-CoA carboxylase biotin carboxyl carrier protein: NCS13_2_0120.
* Oxaloacetate => (S)-Malate. (S)-Malate + NAD+ <=> Oxaloacetate + NADH + H+ (R00342, EC 1.1.1.37). Catalysed by malate dehydrogenase: NCS13_1_0481.
* 10-Formyltetrahydrofolate => 5,10-Methenyltetrahydrofolate. 5,10-Methenyltetrahydrofolate + H2O <=> 10-Formyltetrahydrofolate + H+ (R01655, EC 3.5.4.9). Catalysed by methylenetetrahydrofolate dehydrogenase (NADP+) / methenyltetrahydrofolate cyclohydrolase: NCS13_1_0567.
* 5,10-Methenyltetrahydrofolate => 5,10-Methylenetetrahydrofolate. 5,10-Methylenetetrahydrofolate + NADP+ <=> 5,10-Methenyltetrahydrofolate + NADPH (R01220, EC 1.5.1.5). Catalysed by methylenetetrahydrofolate dehydrogenase (NADP+) / methenyltetrahydrofolate cyclohydrolase: NCS13_1_0567.
* Acetyl phosphate <=> Acetate. ATP + Acetate <=> ADP + Acetyl phosphate (R00315, EC 2.7.2.1). Catalysed by acetate kinase: NCS13_1_0214.

Other genes on the map:
* NCS13_1_0925: acetyl-coenzyme
